Aminoacyl-tRNA biosynthesis - Kitasatospora dryopteridis KL5
KEGG pathway kdr00970
Organism: Kitasatospora dryopteridis KL5 (Prokaryotes > Bacteria > Actinomycetota > Kitasatosporales)
The steps and any description are KEGG's general ones. This genome's genes are matched to them by orthology.
Only part of this genome's gene assignments is listed here.
Class: Genetic Information Processing > Translation

[Reactions]
* L-Asparaginyl-tRNA(Asn) => L-Aspartyl-tRNA(Asn). L-Asparaginyl-tRNA(Asn) + L-Glutamate + Orthophosphate + ADP <=> L-Aspartyl-tRNA(Asn) + L-Glutamine + ATP + H2O (R04212, EC 6.3.5.6). Catalysed by aspartyl-tRNA(Asn)/glutamyl-tRNA(Gln) amidotransferase subunit B: gatB (ACQ614_23590).
* Glutaminyl-tRNA => L-Glutamyl-tRNA(Gln). Glutaminyl-tRNA + L-Glutamate + Orthophosphate + ADP <=> L-Glutamyl-tRNA(Gln) + L-Glutamine + ATP + H2O (R03905, EC 6.3.5.7). Catalysed by aspartyl-tRNA(Asn)/glutamyl-tRNA(Gln) amidotransferase subunit B: gatB.
* L-Glutamate => L-Glutamyl-tRNA(Glu). tRNA(Glu) + L-Glutamate + ATP <=> L-Glutamyl-tRNA(Glu) + Diphosphate + AMP (R05578, EC 6.1.1.17). Catalysed by glutamyl-tRNA synthetase: gltX (ACQ614_23730).
